Pathway: O-Antigen repeat unit biosynthesis - Kineobactrum salinum
KEGG pathway kim00542
Organism: Kineobactrum salinum (Prokaryotes > Bacteria > other Gammaproteobacteria > Kineobactrum)
Derived from the reference map by orthology, which does not show that the pathway is active here.
Class: Metabolism > Glycan biosynthesis and metabolism

O-antigen is a repetitive glycan polymer synthesized as the most variable part in the lipopolysaccharide (LPS) biosynthesis (map00541). Structural diversity of O-antigen repeat units results from genetic diversity as summarized here for completely sequenced Escherichia coli genomes, many of which are for pathogenic strains.

## Genes
- G3T16_11595: hypothetical protein [K02851; EC 2.7.8.33, 2.7.8.35]
